Pathway: Protein processing in endoplasmic reticulum - Xanthomonas indica
KEGG pathway xin04141
Organism: Xanthomonas indica (Prokaryotes > Bacteria > other Gammaproteobacteria > Xanthomonas)
Genes are placed on KEGG's reference pathway by orthology. The organism may not use every step.
Only part of this genome's gene assignments is listed here.
Class: Genetic Information Processing > Folding, sorting and degradation

Genes:
* htpG (Q7W82_10245): molecular chaperone HtpG [K04079]
